7-cyano-7-deazaguanine biosynthesis in Alteromonas australica

Class: Purine metabolism. Proteins placed by automatic annotation (unreviewed entries).

Member: 6-carboxytetrahydropterin synthase (EC 4.1.2.50). Genes: EP13_09755 (A0A075P1U7)
  7,8-dihydroneopterin 3'-triphosphate + H2O = 6-carboxy-5,6,7,8-tetrahydropterin + triphosphate + acetaldehyde + 2 H(+) [RHEA:27966]
Member: 7-carboxy-7-deazaguanine synthase (EC 4.3.99.3). Genes: queE (EP13_06375, A0A075NY48)
  6-carboxy-5,6,7,8-tetrahydropterin + H(+) = 7-carboxy-7-carbaguanine + NH4(+) [RHEA:27974]
Member: 7-cyano-7-deazaguanine synthase (EC 6.3.4.20). Genes: queC (EP13_06370, A0A075P4V6)
  7-carboxy-7-carbaguanine + NH4(+) + 2 ATP = 7-cyano-7-carbaguanine + 2 AMP + 2 diphosphate + 2 H(+) [RHEA:27982]
